A KEGG organism pathway
Organism: Mycobacterium ulcerans (Prokaryotes > Bacteria > Actinomycetota > Mycobacterium)
The steps and any description are KEGG's general ones. This genome's genes are matched to them by orthology.

Reactions:
L-Asparagine => L-Aspartate. L-Asparagine + H2O <=> L-Aspartate + Ammonia (R00485, EC 3.5.1.1). Catalysed by L-asparaginase: ansA (MUL_1536).
3-Cyano-L-alanine => gamma-Glutamyl-beta-cyanoalanine. 3-Cyano-L-alanine + L-Glutamate <=> gamma-Glutamyl-beta-cyanoalanine + H2O (R03970, EC 2.3.2.2). Catalysed by gamma-glutamyltranspeptidase / glutathione hydrolase: ggtA (MUL_0486).
3-Aminopropiononitrile => gamma-Glutamyl-beta-aminopropiononitrile. 3-Aminopropiononitrile + L-Glutamate <=> gamma-Glutamyl-beta-aminopropiononitrile + H2O (R03971, EC 2.3.2.2). Catalysed by gamma-glutamyltranspeptidase / glutathione hydrolase: ggtA.
Dhurrin => (S)-4-Hydroxymandelonitrile. Dhurrin + H2O <=> (S)-4-Hydroxymandelonitrile + beta-D-Glucose (R10035, EC 3.2.1.21). Catalysed by beta-glucosidase: bglS (MUL_1080).
Glycine <=> L-Serine. 5,10-Methylenetetrahydrofolate + Glycine + H2O <=> Tetrahydrofolate + L-Serine (R00945, EC 2.1.2.1). Catalysed by glycine hydroxymethyltransferase: glyA1 (MUL_0188), glyA2 (MUL_4902).
Prunasin => Mandelonitrile. Prunasin + H2O <=> Mandelonitrile + D-Glucose (R02558, EC 3.2.1.21). Catalysed by beta-glucosidase: bglS.
Amygdalin => Prunasin. Prunasin + D-Glucose <=> Amygdalin + H2O (R02985, EC 3.2.1.21). Catalysed by beta-glucosidase: bglS.
Lotaustralin => (2R)-2-Hydroxy-2-methylbutanenitrile. Lotaustralin + H2O <=> (2R)-2-Hydroxy-2-methylbutanenitrile + beta-D-Glucose (R10039, EC 3.2.1.21). Catalysed by beta-glucosidase: bglS.
Linamarin => Acetone cyanohydrin. Linamarin + H2O <=> Acetone cyanohydrin + beta-D-Glucose (R10040, EC 3.2.1.21). Catalysed by beta-glucosidase: bglS.

Compounds on the reference map, across all species:
Ammonia; Glycine; L-Aspartate; L-Serine; L-Phenylalanine; L-Tyrosine; L-Cysteine; L-Asparagine; L-Valine; Glutamate; L-Isoleucine; Formamide; Mandelonitrile; Prunasin; Hydrogen cyanide; Alanine; Linamarin; 3-Cyano-L-alanine; Acetone cyanohydrin; N-Hydroxy-L-tyrosine; (E)-2-Methylpropanal oxime; (S)-4-Hydroxymandelonitrile; (E)-4-Hydroxyphenylacetaldoxime; Dhurrin; 3-Aminopropiononitrile; gamma-Glutamyl-beta-cyanoalanine; alpha-Aminopropiononitrile; gamma-Amino-gamma-cyanobutanoate; gamma-Glutamyl-beta-aminopropiononitrile; Amygdalin; Lotaustralin; N,N-Dihydroxy-L-tyrosine; Phenylacetonitrile; (Z)-Phenylacetaldehyde oxime; (2R)-2-Hydroxy-2-methylbutanenitrile; (E)-2-Methylbutanal oxime; N-Hydroxy-L-phenylalanine; (E)-Phenylacetaldoxime; N,N-Dihydroxy-L-phenylalanine; N-Hydroxy-L-isoleucine; N,N-Dihydroxy-L-isoleucine; (Z)-2-Methylbutanal oxime; N-Hydroxy-L-valine; N,N-Dihydroxy-L-valine; (Z)-2-Methylpropanal oxime

Name of this pathway: Cyanoamino acid metabolism - Mycobacterium ulcerans
KEGG pathway mul00460
Class: Metabolism > Metabolism of other amino acids

Related pathways:
Alanine, aspartate and glutamate metabolism; Glycine, serine and threonine metabolism; Cysteine and methionine metabolism; Valine, leucine and isoleucine biosynthesis; Tyrosine metabolism; Phenylalanine metabolism; beta-Alanine metabolism; Selenocompound metabolism; D-Amino acid metabolism; Glutathione metabolism; Nitrogen metabolism
